A KEGG organism pathway
Organism: Paenibacillus macerans (Prokaryotes > Bacteria > Bacilli > Paenibacillus)
Genes are placed on KEGG's reference pathway by orthology. The organism may not use every step.
Only part of this genome's gene assignments is listed here.

Reactions
* 2-Oxo-3-hydroxy-4-phosphobutanoate <=> O-Phospho-4-hydroxy-L-threonine. O-Phospho-4-hydroxy-L-threonine + 2-Oxoglutarate <=> 2-Oxo-3-hydroxy-4-phosphobutanoate + L-Glutamate (R05085, EC 2.6.1.52). Catalysed by phosphoserine aminotransferase: serC (LMZ02_14290).
* D-Ribose 5-phosphate + D-Glyceraldehyde 3-phosphate + L-Glutamine => Pyridoxal phosphate. D-Ribose 5-phosphate + D-Glyceraldehyde 3-phosphate + L-Glutamine <=> Pyridoxal phosphate + L-Glutamate + 3 H2O + Orthophosphate (R10089, EC 4.3.3.6). Catalysed by pyridoxal 5'-phosphate synthase pdxS subunit: pdxS (LMZ02_05985); pyridoxal 5'-phosphate synthase pdxT subunit: pdxT (LMZ02_05990).
* Pyridoxal => Pyridoxal phosphate. ATP + Pyridoxal <=> ADP + Pyridoxal phosphate (R00174, EC 2.7.1.35). Catalysed by pyridoxine kinase: thiD (LMZ02_14985).
* Pyridoxine => Pyridoxine phosphate. ATP + Pyridoxine <=> ADP + Pyridoxine phosphate (R01909, EC 2.7.1.35). Catalysed by pyridoxine kinase: thiD.
* Pyridoxamine => Pyridoxamine phosphate. ATP + Pyridoxamine <=> ADP + Pyridoxamine phosphate (R02493, EC 2.7.1.35). Catalysed by pyridoxine kinase: thiD.

Name of this pathway: Vitamin B6 metabolism - Paenibacillus macerans
KEGG pathway pmae00750
Class: Metabolism > Metabolism of cofactors and vitamins

Modules complete in this genome
* Pyridoxal phosphate biosynthesis, R5P + glyceraldehyde-3P + glutamine => pyridoxal-P (M00916)
